A KEGG organism pathway
Organism: Pseudalkalibacillus nanhaiensis (Prokaryotes > Bacteria > Bacilli > Pseudalkalibacillus)
Projected from a reference pathway through KEGG orthologs, so not all of it need apply to this organism.
Only part of this genome's gene assignments is listed here.

Reactions:
* D-Tagatose 6-phosphate <=> D-Tagatose 1,6-bisphosphate. D-Tagatose 6-phosphate + ATP <=> D-Tagatose 1,6-bisphosphate + ADP (R03236, EC 2.7.1.11). Catalysed by 6-phosphofructokinase 1: pfkA (V1497_13895).
* D-Tagatose 6-phosphate <=> D-Tagatose 1,6-bisphosphate. CTP + D-Tagatose 6-phosphate <=> CDP + D-Tagatose 1,6-bisphosphate (R03237, EC 2.7.1.11). Catalysed by 6-phosphofructokinase 1: pfkA.
* D-Tagatose 6-phosphate <=> D-Tagatose 1,6-bisphosphate. UTP + D-Tagatose 6-phosphate <=> UDP + D-Tagatose 1,6-bisphosphate (R03238, EC 2.7.1.11). Catalysed by 6-phosphofructokinase 1: pfkA.
* D-Tagatose 6-phosphate <=> D-Tagatose 1,6-bisphosphate. ITP + D-Tagatose 6-phosphate <=> IDP + D-Tagatose 1,6-bisphosphate (R03239, EC 2.7.1.11). Catalysed by 6-phosphofructokinase 1: pfkA.
* D-Glucose 1-phosphate <=> UDP-glucose. UTP + D-Glucose 1-phosphate <=> Diphosphate + UDP-glucose (R00289, EC 2.7.7.9). Catalysed by UTP--glucose-1-phosphate uridylyltransferase: galU (V1497_09215), galU (V1497_17135).

Name of this pathway: Galactose metabolism - Pseudalkalibacillus nanhaiensis
KEGG pathway pnh00052
Class: Metabolism > Carbohydrate metabolism
